Organism: Sphingomonas aurantiaca. Proteins placed by automatic annotation (unreviewed entries).

Sub-pathway: protoheme from protoporphyrin-IX
Step 1 of 1: protoporphyrin ferrochelatase (EC 4.98.1.1); coproporphyrin ferrochelatase (EC 4.99.1.9). Genes: hemH (C8J26_1897, A0A2T5GLJ2)
  heme b + 2 H(+) = protoporphyrin IX + Fe(2+) [RHEA:22584]
  Fe-coproporphyrin III + 2 H(+) = coproporphyrin III + Fe(2+) [RHEA:49572]

Pathway: protoheme biosynthesis (porphyrin-containing compound metabolism) in Sphingomonas aurantiaca.
